A KEGG organism pathway
Organism: Osmerus eperlanus (European smelt) (Eukaryotes > Animals > Fishes > other Teleostei)
Derived from the reference map by orthology, which does not show that the pathway is active here.

## Genes
* eif2s1b (134025403): (RefSeq) eukaryotic translation initiation factor 2 subunit 1b [K03237]
* eif2s2 (134018398): translation initiation factor 2 subunit 2 [K03238]
* eif2b1 (134038512): translation initiation factor eIF-2B subunit alpha [K03239]
* eif2b5 (134036326): translation initiation factor eIF-2B subunit epsilon [K03240]
* eif2b3 (134036707): translation initiation factor eIF-2B subunit gamma [K03241]
* eif2s3 (134035413): translation initiation factor 2 subunit 3 [K03242]
* eif2b4 (134024552): translation initiation factor eIF-2B subunit delta [K03680]
* eif2b2 (134025385): translation initiation factor eIF-2B subunit beta [K03754]
* hspa9 (134032756): (RefSeq) stress-70 protein, mitochondrial [K04043]
* hspd1 (134017346): (RefSeq) 60 kDa heat shock protein, mitochondrial [K04077; EC 5.6.1.7]
* hsp90ab1 (134025362): (RefSeq) heat shock protein HSP 90-beta isoform X1 [K04079]
* hsp90aa1.2 (134025466): (RefSeq) heat shock protein 90, alpha (cytosolic), class A member 1, tandem duplicate 2 [K04079]
* hsp90aa1.1 (134025467): (RefSeq) heat shock protein HSP 90-alpha 1 [K04079]
* atf4a (134024094): (RefSeq) cyclic AMP-dependent transcription factor ATF-4 [K04374]
* atf4b (134039380): (RefSeq) activating transcription factor 4b [K04374]
* ddit3 (134028770): (RefSeq) DNA damage-inducible transcript 3 protein isoform X1 [K04452]
* hdr (134014961): (RefSeq) hematopoietic death receptor isoform X1 [K04722]
* tnfrsfa (134038540): (RefSeq) tumor necrosis factor receptor superfamily, member a [K04722]
* 134009864: serine/threonine-protein phosphatase PP1 catalytic subunit [K06269; EC 3.1.3.16]
* ppp1cc (134015149): serine/threonine-protein phosphatase PP1 catalytic subunit [K06269; EC 3.1.3.16]
* 134024469: serine/threonine-protein phosphatase PP1 catalytic subunit [K06269; EC 3.1.3.16]
* 134027211: serine/threonine-protein phosphatase PP1 catalytic subunit [K06269; EC 3.1.3.16]
* ppp1cab (134031084): serine/threonine-protein phosphatase PP1 catalytic subunit [K06269; EC 3.1.3.16]
* ppp1caa (134040532): serine/threonine-protein phosphatase PP1 catalytic subunit [K06269; EC 3.1.3.16]
* mtor (134019326): (RefSeq) serine/threonine-protein kinase mTOR [K07203; EC 2.7.11.1]
* chac1 (134025509): glutathione-specific gamma-glutamylcyclotransferase [K07232; EC 4.3.2.7]
* 134026976: glutathione-specific gamma-glutamylcyclotransferase [K07232; EC 4.3.2.7]
* chac2 (134031235): glutathione-specific gamma-glutamylcyclotransferase [K07232; EC 4.3.2.7]
* mlst8 (134031536): (RefSeq) target of rapamycin complex subunit lst8 isoform X1 [K08266]
* 134022141: DNA-damage-inducible transcript 4 [K08270]
* ddit4 (134031908): DNA-damage-inducible transcript 4 [K08270]
* 134009634: gamma-aminobutyric acid receptor-associated protein-like [K08341]
* gabarapl2 (134020904): (RefSeq) gamma-aminobutyric acid receptor-associated protein-like 2 [K08341]
* zgc:92606 (134023645): (RefSeq) gamma-aminobutyric acid receptor-associated protein-like 1 [K08341]
* 134028126: gamma-aminobutyric acid receptor-associated protein-like 2 [K08341]
* 134039642: gamma-aminobutyric acid receptor-associated protein [K08341]
* lonp1 (134010898): ATP-dependent Lon protease [K08675; EC 3.4.21.53]
* eif2ak3 (134026374): (RefSeq) eukaryotic translation initiation factor 2-alpha kinase 3 [K08860; EC 2.7.11.1]
* atf3 (134025133): (RefSeq) cyclic AMP-dependent transcription factor ATF-3 [K09032]
* 134029634: uncharacterized protein LOC134029634 isoform X1 [K09044]
* hspa5 (134034249): (RefSeq) endoplasmic reticulum chaperone BiP [K09490; EC 5.6.1.10]
* telo2 (134031611): telomere length regulation protein [K11137]
* akt1s1 (134036396): (RefSeq) proline-rich AKT1 substrate 1 isoform X1 [K16184]
* eif2ak1 (134031391): (RefSeq) eukaryotic translation initiation factor 2-alpha kinase 1 isoform X1 [K16194; EC 2.7.11.1]
* eif2ak2 (134022664): (RefSeq) interferon-induced, double-stranded RNA-activated protein kinase isoform X1 [K16195; EC 2.7.11.1]
* eif2ak4 (134026885): (RefSeq) eIF-2-alpha kinase GCN2 [K16196; EC 2.7.11.1]
* ppp1r15b (134017173): protein phosphatase 1 regulatory subunit 15B [K17558]
* ppp1r15b (134021349): protein phosphatase 1 regulatory subunit 15B [K17558]
* trib3 (134027922): (RefSeq) tribbles homolog 3 [K19518]
* grb10b (134024080): (RefSeq) growth factor receptor-bound protein 10 isoform X1 [K20064]
* 134040762: growth factor receptor-bound protein 10-like isoform X1 [K20064]
* si:dkeyp-97e7.9 (134021843): (RefSeq) DEP domain-containing mTOR-interacting protein [K20402]
* deptor (134023047): (RefSeq) DEP domain-containing mTOR-interacting protein [K20402]
* tti1 (134018597): TELO2-interacting protein 1 [K20403]
* fgf21 (134031683): fibroblast growth factor 21 [K22429]
* chchd2 (134029291): (RefSeq) coiled-coil-helix-coiled-coil-helix domain-containing protein 2 isoform X1 [K22758]
* chchd10 (134038701): coiled-coil-helix-coiled-coil-helix domain-containing protein 10 [K22759]
* oma1 (134010812): metalloendopeptidase OMA1, mitochondrial [K23010; EC 3.4.24.-]

Name of this pathway: Integrated stress response (ISR) signaling pathway - Osmerus eperlanus (European smelt)
KEGG pathway oep04156
Class: Cellular Processes > Cell growth and death
